# Tryptophan metabolism - Nocardia vulneris
KEGG pathway nvu00380
Organism: Nocardia vulneris (Prokaryotes > Bacteria > Actinomycetota > Nocardia)
Genes are placed on KEGG's reference pathway by orthology. The organism may not use every step.
Only part of this genome's gene assignments is listed here.
Class: Metabolism > Amino acid metabolism

Reactions:
- 3-Hydroxyanthranilate => Cinnavalininate. 2 3-Hydroxyanthranilate + 4 Oxygen <=> Cinnavalininate + 2 Superoxide + 2 Hydrogen peroxide + 2 H+ (R02670, EC 1.11.1.21, 1.11.1.6). Catalysed by catalase: V7968_09095; catalase-peroxidase: katG (V7968_22285), katG (V7968_26305).
- (Indol-3-yl)acetamide => Indole-3-acetate. (Indol-3-yl)acetamide + H2O <=> Indole-3-acetate + Ammonia (R03096, EC 3.5.1.4). Catalysed by amidase: V7968_28280, V7968_30690.
- 3-Indoleacetonitrile => Indole-3-acetate. 3-Indoleacetonitrile + 2 H2O <=> Indole-3-acetate + Ammonia (R03093, EC 3.5.5.1). Catalysed by nitrilase: V7968_14645.
- 2-Oxoadipate => Glutaryl-CoA. 2-Oxoadipate + CoA + NAD+ <=> Glutaryl-CoA + CO2 + NADH + H+ (R01933, EC 1.2.1.-). Catalysed by dihydrolipoyl dehydrogenase: lpdA (V7968_04655), lpdA (V7968_26915).
- Crotonoyl-CoA => (S)-3-Hydroxybutanoyl-CoA. (S)-3-Hydroxybutanoyl-CoA <=> Crotonoyl-CoA + H2O (R03026, EC 4.2.1.17). Catalysed by enoyl-CoA hydratase: V7968_37235; 3-hydroxyacyl-CoA dehydrogenase / enoyl-CoA hydratase / 3-hydroxybutyryl-CoA epimerase: V7968_08830, V7968_11395.
- (S)-3-Hydroxybutanoyl-CoA => Acetoacetyl-CoA. (S)-3-Hydroxybutanoyl-CoA + NAD+ <=> Acetoacetyl-CoA + NADH + H+ (R01975, EC 1.1.1.35). Catalysed by 3-hydroxyacyl-CoA dehydrogenase / enoyl-CoA hydratase / 3-hydroxybutyryl-CoA epimerase: V7968_08830, V7968_11395.
- Acetoacetyl-CoA => Acetyl-CoA. 2 Acetyl-CoA <=> CoA + Acetoacetyl-CoA (R00238, EC 2.3.1.9). Catalysed by acetyl-CoA C-acetyltransferase: V7968_01360, V7968_08825, V7968_21760.
